Tryptophan metabolism - Rhizobium rhizogenes K84
KEGG pathway ara00380
Organism: Rhizobium rhizogenes K84 (Prokaryotes > Bacteria > Alphaproteobacteria > Rhizobium)
The steps and any description are KEGG's general ones. This genome's genes are matched to them by orthology.
Class: Metabolism > Amino acid metabolism

## Reactions
* 3-Hydroxy-L-kynurenine => 3-Hydroxyanthranilate. 3-Hydroxy-L-kynurenine + H2O <=> 3-Hydroxyanthranilate + L-Alanine (R02668, EC 3.7.1.3). Catalysed by kynureninase: kynU (Arad_8495).
* 2-Aminomuconate semialdehyde => 2-Aminomuconate. 2-Aminomuconate semialdehyde + NAD+ + H2O <=> 2-Aminomuconate + H+ + NADH (R03889, EC 1.2.1.32). Catalysed by aminomuconate-semialdehyde/2-hydroxymuconate-6-semialdehyde dehydrogenase: betB (Arad_7263).
* 5-Hydroxy-L-tryptophan => Serotonin. 5-Hydroxy-L-tryptophan <=> Serotonin + CO2 (R02701, EC 4.1.1.28). Catalysed by aromatic-L-amino-acid/L-tryptophan decarboxylase: Arad_0017, Arad_0898.
* L-Tryptophan => Tryptamine. L-Tryptophan <=> Tryptamine + CO2 (R00685, EC 4.1.1.105, 4.1.1.28). Catalysed by aromatic-L-amino-acid/L-tryptophan decarboxylase: Arad_0017, Arad_0898.
* 3-Hydroxyanthranilate => Cinnavalininate. 2 3-Hydroxyanthranilate + 4 Oxygen <=> Cinnavalininate + 2 Superoxide + 2 Hydrogen peroxide + 2 H+ (R02670, EC 1.11.1.21, 1.11.1.6). Catalysed by catalase: Arad_7339; catalase-peroxidase: katG (Arad_9370).
* Indole-3-acetaldehyde => Indole-3-acetate. Indole-3-acetaldehyde + NAD+ + H2O <=> Indole-3-acetate + NADH + H+ (R02678, EC 1.2.1.3). Catalysed by aldehyde dehydrogenase (NAD+): Arad_12216, Arad_4484, Arad_8238, Arad_9168.
* (Indol-3-yl)acetamide => Indole-3-acetate. (Indol-3-yl)acetamide + H2O <=> Indole-3-acetate + Ammonia (R03096, EC 3.5.1.4, 3.5.1.-). Catalysed by amidase: Arad_7352, Arad_8302, Arad_8842; indoleacetamide hydrolase: Arad_12266.
* 3-Indoleacetonitrile => Indole-3-acetate. 3-Indoleacetonitrile + 2 H2O <=> Indole-3-acetate + Ammonia (R03093, EC 3.5.5.1). Catalysed by nitrilase: Arad_12186, Arad_12224, Arad_12225, Arad_8067.
* 3-Indoleacetonitrile => (Indol-3-yl)acetamide. (Indol-3-yl)acetamide <=> 3-Indoleacetonitrile + H2O (R04020, EC 4.2.1.84). Catalysed by nitrile hydratase subunit alpha: nthA (Arad_2890); nitrile hydratase subunit beta: nthB (Arad_2889).
* L-Formylkynurenine => Formylanthranilate. L-Formylkynurenine + H2O <=> Formylanthranilate + L-Alanine (R03936, EC 3.7.1.3). Catalysed by kynureninase: kynU.
* L-Kynurenine => Anthranilate. L-Kynurenine + H2O <=> Anthranilate + L-Alanine (R00987, EC 3.7.1.3). Catalysed by kynureninase: kynU.
* 3-Hydroxykynurenamine => 4,8-Dihydroxyquinoline. 3-Hydroxykynurenamine + Oxygen <=> 4,8-Dihydroxyquinoline + Ammonia + Hydrogen peroxide (R04907, EC 1.4.3.4). Catalysed by monoamine oxidase: Arad_0120.
* 2-Oxoadipate => Glutaryl-CoA. 2-Oxoadipate + CoA + NAD+ <=> Glutaryl-CoA + CO2 + NADH + H+ (R01933, EC 1.2.1.-). Catalysed by dihydrolipoyl dehydrogenase: lpdA (Arad_2251), lpdA (Arad_4324); 2-oxoglutarate dehydrogenase E2 component (dihydrolipoamide succinyltransferase): sucB (Arad_4330).
* Glutaryl-CoA => Crotonoyl-CoA. Glutaryl-CoA + Electron-transferring flavoprotein <=> Crotonoyl-CoA + Reduced electron-transferring flavoprotein + CO2 (R02488, EC 1.3.8.6). Catalysed by glutaryl-CoA dehydrogenase: gcdH (Arad_8277).
* Crotonoyl-CoA => (S)-3-Hydroxybutanoyl-CoA. (S)-3-Hydroxybutanoyl-CoA <=> Crotonoyl-CoA + H2O (R03026, EC 4.2.1.17). Catalysed by enoyl-CoA hydratase: fadB1 (Arad_0598); 3-hydroxyacyl-CoA dehydrogenase / enoyl-CoA hydratase / 3-hydroxybutyryl-CoA epimerase: fadB2 (Arad_0816).
* (S)-3-Hydroxybutanoyl-CoA => Acetoacetyl-CoA. (S)-3-Hydroxybutanoyl-CoA + NAD+ <=> Acetoacetyl-CoA + NADH + H+ (R01975, EC 1.1.1.35). Catalysed by 3-hydroxyacyl-CoA dehydrogenase / enoyl-CoA hydratase / 3-hydroxybutyryl-CoA epimerase: fadB2.
* Acetoacetyl-CoA => Acetyl-CoA. 2 Acetyl-CoA <=> CoA + Acetoacetyl-CoA (R00238, EC 2.3.1.9). Catalysed by acetyl-CoA C-acetyltransferase: fadA (Arad_0815), Arad_4554, phbAch (Arad_4682).
* 5-Hydroxykynurenine => 5-Hydroxykynurenamine. 5-Hydroxykynurenamine + CO2 <=> 5-Hydroxykynurenine (R04909, EC 4.1.1.28). Catalysed by aromatic-L-amino-acid/L-tryptophan decarboxylase: Arad_0017, Arad_0898.
* 5-Hydroxykynurenamine => 4,6-Dihydroxyquinoline. 5-Hydroxykynurenamine + H2O + Oxygen <=> 4,6-Dihydroxyquinoline + Ammonia + Hydrogen peroxide + H2O (R04908, EC 1.4.3.4). Catalysed by monoamine oxidase: Arad_0120.
* Serotonin => 5-Hydroxyindoleacetaldehyde. Serotonin + H2O + Oxygen <=> 5-Hydroxyindoleacetaldehyde + Ammonia + Hydrogen peroxide (R02908, EC 1.4.3.4). Catalysed by monoamine oxidase: Arad_0120.
* 5-Hydroxyindoleacetaldehyde => 5-Hydroxyindoleacetate. 5-Hydroxyindoleacetaldehyde + NAD+ + H2O <=> 5-Hydroxyindoleacetate + H+ + NADH (R04903, EC 1.2.1.3). Catalysed by aldehyde dehydrogenase (NAD+): Arad_12216, Arad_4484, Arad_8238, Arad_9168.
* Tryptamine => Indole-3-acetaldehyde. Tryptamine + H2O + Oxygen <=> Indole-3-acetaldehyde + Ammonia + Hydrogen peroxide (R02173, EC 1.4.3.4). Catalysed by monoamine oxidase: Arad_0120.
